Organism: Capsicum annuum
Source: MapMan bin assignment (PLAZA 5.0)

Genes assigned to this bin (3):
- CAN.G1414.2
- CAN.G7.18
- CAN.G993.29

MapMan bin: Vesicle trafficking > post-Golgi trafficking > clathrin coated vesicle (CCV) machinery > AP-1 trans-Golgi network cargo adaptor complex > medium subunit mu (AP1M)
Identifier: 22.3.1.2.3
Parent bin: Vesicle trafficking > post-Golgi trafficking > clathrin coated vesicle (CCV) machinery > AP-1 trans-Golgi network cargo adaptor complex
